# Cellular respiration > oxidative phosphorylation > cytochrome c oxidase complex > accessory assembly components > component COX15

Organism: Citrus clementina
Source: MapMan bin assignment (PLAZA 5.0)

Genes assigned to this bin (1):
- LOC18055226 (cytochrome c oxidase assembly protein COX15)

Identifier: 2.4.5.2.3
Parent bin: Cellular respiration > oxidative phosphorylation > cytochrome c oxidase complex > accessory assembly components
